A KEGG organism pathway
Organism: Citrobacter werkmanii (Prokaryotes > Bacteria > Enterobacteria > Citrobacter)
Projected from a reference pathway through KEGG orthologs, so not all of it need apply to this organism.

Reactions:
- Digalactosylceramide => Galactosylceramide. Digalactosylceramide + H2O <=> Galactosylceramide + D-Galactose (R04019, EC 3.2.1.22). Catalysed by alpha-galactosidase: CO701_17795.
- Lactosylceramide => Glucosylceramide. Lactosylceramide + H2O <=> Glucosylceramide + D-Galactose (R03355, EC 3.2.1.23). Catalysed by beta-galactosidase: lacZ (CO701_17050).
- alpha-D-Galactosyl-(1->4)-beta-D-galactosyl-(1->4)-beta-D-glucosyl-(1<->1)-ceramide => Lactosylceramide. alpha-D-Galactosyl-(1->4)-beta-D-galactosyl-(1->4)-beta-D-glucosyl-(1<->1)-ceramide + H2O <=> D-Galactose + Lactosylceramide (R03618, EC 3.2.1.22). Catalysed by alpha-galactosidase: CO701_17795.

Name of this pathway: Sphingolipid metabolism - Citrobacter werkmanii
KEGG pathway cwe00600
Class: Metabolism > Lipid metabolism
